Pathway: Carotenoid biosynthesis - Halocatena salina
KEGG pathway haad00906
Organism: Halocatena salina (Prokaryotes > Archaea > Methanobacteriota > Halocatena)
Projected from a reference pathway through KEGG orthologs, so not all of it need apply to this organism.
Class: Metabolism > Metabolism of terpenoids and polyketides

Bacterioruberin biosynthesis, archaea, lycopene => bacterioruberin (module M01041, complete in this genome)
Step 1: Lycopene => Dihydroisopentenyldehydrorhodopin. Dimethylallyl diphosphate + Lycopene + H2O <=> Dihydroisopentenyldehydrorhodopin + Diphosphate (R12285, EC 2.5.1.150). Catalysed by lycopene elongase/hydratase (dihydrobisanhydrobacterioruberin-forming): MW046_14465.
Step 2: Dihydroisopentenyldehydrorhodopin => Isopentenyldehydrorhodopin. Dihydroisopentenyldehydrorhodopin + Acceptor <=> Isopentenyldehydrorhodopin + Reduced acceptor (R12708, EC 1.3.99.37). Catalysed by 1-hydroxy-2-isopentenylcarotenoid 3,4-desaturase: crtI (MW046_14460).
Step 3: Isopentenyldehydrorhodopin => Dihydrobisanhydrobacterioruberin. Dimethylallyl diphosphate + Isopentenyldehydrorhodopin + H2O <=> Dihydrobisanhydrobacterioruberin + Diphosphate (R12286, EC 2.5.1.150). Catalysed by lycopene elongase/hydratase (dihydrobisanhydrobacterioruberin-forming): MW046_14465.
Step 4: Dihydrobisanhydrobacterioruberin => Bisanhydrobacterioruberin. Dihydrobisanhydrobacterioruberin + Acceptor <=> Bisanhydrobacterioruberin + Reduced acceptor (R12709, EC 1.3.99.37). Catalysed by 1-hydroxy-2-isopentenylcarotenoid 3,4-desaturase: crtI.
Step 5: Bisanhydrobacterioruberin => Monoanhydrobacterioruberin. Monoanhydrobacterioruberin <=> Bisanhydrobacterioruberin + H2O (R12712, EC 4.2.1.161). Catalysed by bisanhydrobacterioruberin hydratase: MW046_14470.
Step 6: Monoanhydrobacterioruberin => Bacterioruberin. Bacterioruberin <=> Monoanhydrobacterioruberin + H2O (R12711, EC 4.2.1.161). Catalysed by bisanhydrobacterioruberin hydratase: MW046_14470.

Further reactions
Geranylgeranyl diphosphate => Prephytoene diphosphate. 2 Geranylgeranyl diphosphate <=> Diphosphate + Prephytoene diphosphate (R02065, EC 2.5.1.32). Catalysed by 15-cis-phytoene synthase: MW046_14475.
Prephytoene diphosphate => 15-cis-Phytoene. Prephytoene diphosphate <=> Diphosphate + 15-cis-Phytoene (R04218, EC 2.5.1.32). Catalysed by 15-cis-phytoene synthase: MW046_14475.
Prephytoene diphosphate => 15-cis-Phytoene. Prephytoene diphosphate <=> all-trans-Phytoene + Diphosphate (R07270, EC 2.5.1.32). Catalysed by 15-cis-phytoene synthase: MW046_14475.

Modules complete in this genome
Bacterioruberin biosynthesis, archaea, lycopene => bacterioruberin (M01041)
